Pyruvate metabolism in Halioglobus japonicus NBRC 107739
Subsystem of EMBL GEMs Halioglobus japonicus NBRC 107739, a genome-scale metabolic model of Halioglobus japonicus NBRC 107739. It holds 9 reactions and 12 genes.
The model file names no subsystems; reactions are grouped by the subsystem or pathway that their identifiers have in BiGG, VMH, KEGG or MetaCyc, so a group may be only a fragment of its pathway.

reaction | equation | compartment | EC | gene rule | PMID
Acetyl-CoA synthetase | Acetate + ATP + CoA → Acetyl-CoA + AMP + Diphosphate | cytosol | 6.2.1.1 | WP_084199337.1 or WP_084200888.1 | -
Acetaldehyde dehydrogenase (acetylating) | Acetaldehyde + CoA + NAD+ ⇌ Acetyl-CoA + H+ + NADH | cytosol | 1.2.1.10 | WP_066049276.1 or WP_066049963.1 | -
Acetaldehyde dehydrogenase | Acetyl-CoA + 2 H+ + 2 NADH → CoA + Ethanol + 2 NAD+ | cytosol | - | WP_066049963.1 | -
Alcohol dehydrogenase (ethanol) | Ethanol + NAD+ ⇌ Acetaldehyde + H+ + NADH | cytosol | 1.1.1.71 | WP_066049963.1 or WP_084199972.1 or WP_084200228.1 or WP_084200430.1 or WP_084200894.1 | -
Alcohol dehydrogenase  reverse rxn  acetaldehyde   ethanol | Acetaldehyde + H+ + NADH → Ethanol + NAD+ | cytosol | 1.1.1.71 | WP_066049963.1 or WP_084200430.1 or WP_084200894.1 | -
D-Lactaldehyde NAD+ oxidoreductase (glutathione-formylating) | Reduced glutathione + D-Lactaldehyde + NAD+ ⇌ H+ + (R)-S-Lactoylglutathione + NADH | cytosol | - | WP_084199972.1 or WP_084200228.1 | -
D-lactate dehydrogenase | D-Lactate + NAD+ ⇌ H+ + NADH + Pyruvate | cytosol | 1.1.1.28 | - | -
Pyruvate decarboxylase | H+ + Pyruvate → Acetaldehyde + CO2 | cytosol | 4.1.1.1 | WP_084199972.1 | -
Oxaloacetate decarboxylase | H+ + Oxaloacetate → CO2 + Pyruvate | cytosol | 4.1.1.3 | WP_066049195.1 or (WP_084200460.1 and WP_084200461.1 and WP_084201209.1) | -